Organism: Solanum lycopersicum
Source: MapMan bin assignment (MapMan store resource 539)

Genes assigned to this bin (2):
- LOC101246187 (myosin-2-like)
- Solyc07g063590

MapMan bin: Cytoskeleton organisation > microfilament network > myosin microfilament-based motor protein activities > class VIII myosin motor protein
Identifier: 20.2.4.2
Parent bin: Cytoskeleton organisation > microfilament network > myosin microfilament-based motor protein activities
